Nitrogen metabolism - Bartonella grahamii
KEGG pathway bgr00910
Organism: Bartonella grahamii (Prokaryotes > Bacteria > Alphaproteobacteria > Bartonella)
The steps and any description are KEGG's general ones. This genome's genes are matched to them by orthology.
Class: Metabolism > Energy metabolism

Reactions
  Ammonia => L-Glutamine. ATP + L-Glutamate + Ammonia <=> ADP + Orthophosphate + L-Glutamine (R00253, EC 6.3.1.2). Catalysed by glutamine synthetase: glnA1 (Bgr_04190), glnA2 (Bgr_12420).
  L-Glutamate <=> Ammonia. L-Glutamate + NAD+ + H2O <=> 2-Oxoglutarate + Ammonia + NADH + H+ (R00243, EC 1.4.1.2). Catalysed by glutamate dehydrogenase: Bgr_19660.
  CO2 => HCO3-. HCO3- + H+ <=> CO2 + H2O (R10092, EC 4.2.1.1). Catalysed by carbonic anhydrase: cynT (Bgr_19650).
